N-acetylmuramate degradation in Pseudaminobacter soli (ex Li et al. 2025)

Class: Amino-sugar metabolism. Proteins placed by automatic annotation (unreviewed entries).

Member: N-acetylmuramic acid 6-phosphate etherase (EC 4.2.1.126). Genes: murQ (C7I85_20850, A0A2P7S657)
  N-acetyl-D-muramate 6-phosphate + H2O = N-acetyl-D-glucosamine 6-phosphate + (R)-lactate [RHEA:26410]
